L-phenylalanine degradation in Micromonospora sagamiensis

Class: Amino-acid degradation. Proteins placed by automatic annotation (unreviewed entries).

Other members. Genes: JD81_00234 (A0A562W9V5)
